Glycine biosynthesis in Lichenibacterium minor

Class: Amino-acid biosynthesis. Proteins placed by automatic annotation (unreviewed entries).

Sub-pathway: glycine from L-serine
Step 1 of 1: glycine hydroxymethyltransferase (EC 2.1.2.1). Genes: glyA (D3273_06090, A0A4Q2UCR6)
  (6R)-5,10-methylene-5,6,7,8-tetrahydrofolate + glycine + H2O = (6S)-5,6,7,8-tetrahydrofolate + L-serine [RHEA:15481]
